Protein biosynthesis > mRNA quality control > NMD Nonsense-Mediated Decay > co-effector protein (UPF2)
Solanum lycopersicum, MapMan bin assignment (PLAZA 5.0)

Identifier: 17.3.2.4
Parent bin: Protein biosynthesis > mRNA quality control > NMD Nonsense-Mediated Decay

Genes assigned to this bin (1):
- Solyc04g049770.4
